Clusters of the STRING functional association network
Organism: Niallia circulans

Mixed, incl. DNA strand exchange activity, and Transposase activity: KLV28445.1, KLV25591.1, KLV21717.1, KLV21718.1, KLV21559.1, KLV21560.1, KLV19246.1, KLV19226.1, KLV19228.1, KLV19231.1, KLV19232.1, KLV18556.1, KLV15658.1, KLV15659.1, KLV15520.1, KLV15521.1, KLV15522.1, KLV15523.1, KLV15524.1, KLV15525.1, KLV15526.1, KLV15527.1, KLV15371.1, KLV15372.1, KLV15373.1, KLV15374.1, KLV15375.1, KLV15376.1, KLV15377.1, KLV15378.1, KLV15380.1, KLV15379.1, KLV14854.1, KLV14162.1, KLV14120.1, KLV13961.1, KLV13962.1
Mixed, incl. DNA strand exchange activity, and Transposase activity: KLV25591.1, KLV21717.1, KLV21718.1, KLV21559.1, KLV21560.1, KLV19246.1, KLV19226.1, KLV19228.1, KLV19231.1, KLV19232.1, KLV18556.1, KLV15658.1, KLV15659.1, KLV15520.1, KLV15521.1, KLV15522.1, KLV15523.1, KLV15524.1, KLV15525.1, KLV15526.1, KLV15527.1, KLV15377.1, KLV15378.1, KLV15380.1, KLV15379.1, KLV14854.1, KLV14162.1
DNA strand exchange activity, and DDE transposase sub-family: KLV25591.1, KLV21717.1, KLV21718.1, KLV21559.1, KLV21560.1, KLV19246.1, KLV19226.1, KLV19228.1, KLV19231.1, KLV19232.1, KLV18556.1, KLV15658.1, KLV15659.1, KLV15377.1, KLV15378.1, KLV15380.1, KLV15379.1, KLV14854.1, KLV14162.1
DNA strand exchange activity, and DDE transposase sub-family: KLV25591.1, KLV21717.1, KLV21718.1, KLV19246.1, KLV19226.1, KLV19228.1, KLV19231.1, KLV19232.1, KLV18556.1, KLV15658.1, KLV15659.1, KLV14854.1, KLV14162.1
Resolvase, N terminal domain, and DDE transposase sub-family: KLV25591.1, KLV21717.1, KLV21718.1, KLV19228.1, KLV18556.1, KLV15658.1, KLV14162.1
Single-strand binding protein family, and Primosome: priA, KLV24225.1, RecJ, dnaB, ssb
Mixed, incl. Dihydrolipoyl dehydrogenase activity: KLV15520.1, KLV15521.1, KLV15522.1, KLV15523.1, KLV15524.1
Mixed, incl. Response to superoxide, and Oxidoreductase activity, acting on paired donors, with incorporation or reduction of molecular oxygen, NAD(P)H as one donor, and incorporation of one atom of oxygen: KLV28445.1, KLV15371.1, KLV15372.1, KLV15373.1, KLV15374.1, KLV15375.1, KLV15376.1, KLV14120.1, KLV13961.1, KLV13962.1
Mixed, incl. Oxidoreductase activity, acting on paired donors, with incorporation or reduction of molecular oxygen, NAD(P)H as one donor, and incorporation of one atom of oxygen, and Phosphotransferase enzyme family: KLV28445.1, KLV15371.1, KLV14120.1, KLV13961.1, KLV13962.1
Mixed, incl. Response to herbicide, and 5-3 exoribonuclease activity: KLV15372.1, KLV15373.1, KLV15374.1, KLV15375.1, KLV15376.1
Mixed, incl. TniQ, and Response to herbicide: KLV25601.1, KLV25602.1, KLV25603.1, KLV25605.1, KLV25606.1, KLV25607.1, KLV25608.1, KLV25609.1, KLV25610.1, KLV25611.1, KLV22866.1, KLV22867.1, KLV22868.1
Mixed, incl. TniQ, and Response to herbicide: KLV25605.1, KLV25607.1, KLV25608.1, KLV25609.1, KLV25610.1, KLV25611.1
Mixed, incl. Riboflavin metabolic process, and Nitroreductase family: KLV28582.1, KLV28461.1, KLV28043.1, KLV28061.1, KLV28074.1, KLV28075.1, KLV28076.1, KLV27493.1, KLV27522.1, KLV27523.1, KLV27716.1, KLV26818.1, KLV26819.1, KLV26632.1, KLV26251.1, ribD, KLV26261.1, KLV26200.1, KLV25918.1, KLV25759.1, KLV25760.1, KLV25679.1, KLV25680.1, KLV25681.1, KLV25682.1, KLV25094.1, KLV25095.1, ribH, KLV25116.1, KLV25119.1, KLV25120.1, KLV24228.1, KLV23653.1, KLV23659.1, KLV23246.1, KLV23247.1, KLV23248.1, KLV23249.1, KLV15236.1, KLV15237.1, KLV15238.1, KLV15239.1, KLV15240.1
Mixed, incl. Nitroreductase family, and Dioxygenase activity: KLV28582.1, KLV28461.1, KLV27522.1, KLV27523.1, KLV27716.1, KLV26818.1, KLV26819.1, KLV26632.1, KLV26251.1, KLV25918.1, KLV25679.1, KLV25680.1, KLV25681.1, KLV25682.1, KLV25119.1, KLV24228.1, KLV23659.1, KLV23246.1, KLV23247.1, KLV23248.1, KLV23249.1, KLV15236.1, KLV15237.1, KLV15238.1, KLV15239.1, KLV15240.1
Mixed, incl. Nitroreductase family, and ABC-2 type transporter: KLV28582.1, KLV27522.1, KLV27523.1, KLV27716.1, KLV26251.1, KLV25918.1, KLV25679.1, KLV25680.1, KLV25681.1, KLV25682.1, KLV24228.1, KLV23659.1
Nitroreductase family, and Riboflavin metabolism: KLV28582.1, KLV27522.1, KLV27523.1, KLV27716.1, KLV25918.1
Mixed, incl. Dioxygenase activity, and DNA-binding transcription repressor activity: KLV28461.1, KLV26818.1, KLV26819.1, KLV26632.1, KLV25119.1, KLV15236.1, KLV15237.1, KLV15238.1, KLV15239.1, KLV15240.1
Dioxygenase activity, and Alpha/Beta hydrolase fold: KLV15236.1, KLV15237.1, KLV15238.1, KLV15239.1, KLV15240.1
Mixed, incl. DNA damage sensor activity, and Bacterial DNA topoisomerase I DNA-binding domain: topA, mutS, mutL, KLV27784.1, KLV27862.1, KLV27871.1, KLV27463.1, KLV26759.1, polA, mutS2, KLV25636.1, KLV25702.1, KLV25073.1, sbcD, KLV24770.1, KLV22899.1
Riboflavin metabolic process: KLV28043.1, KLV28061.1, KLV27493.1, ribD, KLV26261.1, KLV26200.1, KLV25759.1, KLV25760.1, KLV25094.1, KLV25095.1, ribH, KLV25116.1, KLV25120.1, KLV23653.1
Riboflavin metabolism: KLV28043.1, ribD, KLV26261.1, KLV26200.1, ribH, KLV25116.1, KLV25120.1
Mixed, incl. Bacterial DNA topoisomerase I DNA-binding domain, and RecQ zinc-binding: topA, KLV27784.1, KLV27871.1, KLV26759.1, polA, KLV25636.1, KLV25702.1, KLV25073.1, sbcD, KLV24770.1, KLV22899.1
Sucrose-6F-phosphate phosphohydrolase, and Haloacid dehalogenase-like hydrolase: KLV28061.1, KLV27493.1, KLV25759.1, KLV25760.1, KLV23653.1
AAA domain, and Exodeoxyribonuclease activity: polA, KLV25636.1, KLV25702.1, KLV25073.1, sbcD, KLV24770.1
Mixed, incl. Thiamine diphosphate metabolic process, and Luciferase-like monooxygenase: KLV28062.1, KLV28063.1, KLV27712.1, KLV27515.1, KLV27516.1, ssuB, ssuC, KLV26895.1, KLV27016.1, KLV26732.1, KLV26733.1, KLV26734.1, KLV26735.1, KLV26547.1, KLV26548.1, KLV26549.1, KLV26550.1, KLV26551.1, KLV26552.1, KLV25931.1, KLV25932.1, KLV25935.1, KLV25957.1, KLV25936.1, KLV25958.1, KLV25938.1, KLV25939.1, KLV25940.1, KLV25941.1, KLV25959.1, KLV25942.1, KLV24492.1, KLV24532.1, KLV24218.1, KLV24252.1, KLV24219.1, KLV22059.1, KLV20675.1, KLV20691.1, KLV20676.1
Mixed, incl. Thiamine diphosphate metabolic process, and Luciferase-like monooxygenase: KLV28062.1, KLV28063.1, KLV27712.1, KLV27515.1, KLV27516.1, ssuB, ssuC, KLV26895.1, KLV27016.1, KLV26732.1, KLV26733.1, KLV26734.1, KLV26735.1, KLV26547.1, KLV26548.1, KLV26549.1, KLV26550.1, KLV26551.1, KLV26552.1, KLV24492.1, KLV24532.1, KLV24218.1, KLV24252.1, KLV24219.1, KLV22059.1, KLV20675.1, KLV20691.1, KLV20676.1
Mixed, incl. Thiamine diphosphate metabolic process, and Cytosine deaminase activity: KLV27712.1, KLV27515.1, KLV27516.1, ssuB, ssuC, KLV26895.1, KLV27016.1, KLV26732.1, KLV26733.1, KLV26734.1, KLV26735.1, KLV26547.1, KLV26548.1, KLV26549.1, KLV26550.1, KLV26551.1, KLV26552.1, KLV24492.1, KLV24532.1, KLV24218.1, KLV24252.1, KLV24219.1, KLV22059.1
Mixed, incl. Thiamine diphosphate metabolic process, and NMT1/THI5 like: KLV27712.1, KLV27515.1, KLV27516.1, ssuB, ssuC, KLV26895.1, KLV27016.1, KLV26732.1, KLV26733.1, KLV26734.1, KLV26735.1, KLV24492.1, KLV24532.1, KLV24218.1, KLV24252.1, KLV24219.1, KLV22059.1
Mixed, incl. NMT1/THI5 like, and Sulfur metabolism: KLV27712.1, KLV27515.1, KLV27516.1, ssuB, ssuC, KLV26895.1, KLV24492.1, KLV24532.1, KLV24218.1, KLV24252.1, KLV24219.1
NMT1/THI5 like, and Thiamine diphosphate metabolic process: KLV27712.1, KLV27515.1, KLV27516.1, KLV24218.1, KLV24252.1, KLV24219.1
Mixed, incl. Cytosine deaminase activity, and Creatinine amidohydrolase: KLV26547.1, KLV26548.1, KLV26549.1, KLV26550.1, KLV26551.1, KLV26552.1
Mixed, incl. YwhD family, and Transmembrane secretion effector: KLV25935.1, KLV25957.1, KLV25936.1, KLV25958.1, KLV25938.1, KLV25939.1, KLV25940.1, KLV25941.1, KLV25959.1, KLV25942.1
Mixed, incl. YwhD family, and NADPH-dependent FMN reductase: KLV25939.1, KLV25940.1, KLV25941.1, KLV25959.1, KLV25942.1
Mixed, incl. Transmembrane secretion effector, and Lytic transglycosylase activity: KLV25935.1, KLV25957.1, KLV25936.1, KLV25958.1, KLV25938.1
Mostly uncharacterized, incl. Isoprenoid metabolic process, and Thiosulfate transport: KLV27859.1, KLV27860.1, KLV27861.1, KLV27487.1, KLV27488.1, KLV27490.1, KLV27491.1, KLV27492.1, KLV27505.1, KLV27710.1, KLV27644.1, KLV27645.1, KLV27646.1, KLV27647.1, KLV27650.1, KLV27725.1, KLV27651.1, KLV27652.1, KLV26879.1, KLV26880.1, KLV26881.1, Fni, KLV25484.1, MvaD, Mvk, KLV25487.1, KLV25488.1, KLV25489.1, KLV25490.1, KLV25491.1, KLV25492.1, KLV25493.1, KLV22362.1, KLV22363.1, KLV22364.1, KLV22365.1, KLV22366.1, KLV22367.1, KLV16062.1, KLV16073.1, KLV16063.1, KLV16064.1, KLV16065.1, KLV16066.1, KLV16067.1
Mixed, incl. ABC-2 family transporter protein, and ABC transporter-like, conserved site: KLV27859.1, KLV27860.1, KLV27861.1, KLV27487.1, KLV27488.1, KLV27490.1, KLV27491.1, KLV27492.1, KLV27505.1, KLV27710.1, KLV26879.1, KLV26880.1, KLV26881.1, KLV22362.1, KLV22363.1, KLV22364.1, KLV22365.1, KLV22366.1, KLV22367.1, KLV16065.1, KLV16066.1, KLV16067.1
Mixed, incl. ABC-2 family transporter protein, and ABC transporter-like, conserved site: KLV27859.1, KLV27860.1, KLV27861.1, KLV27505.1, KLV27710.1, KLV26879.1, KLV26880.1, KLV26881.1, KLV22362.1, KLV22363.1, KLV22364.1, KLV22365.1, KLV22366.1, KLV22367.1, KLV16065.1, KLV16066.1, KLV16067.1
Mixed, incl. ABC-2 family transporter protein, and ABC-2 family transporter protein: KLV27505.1, KLV27710.1, KLV26879.1, KLV26880.1, KLV26881.1, KLV22362.1, KLV22363.1, KLV22364.1, KLV22365.1, KLV22366.1, KLV22367.1
Mixed, incl. ABC-2 family transporter protein, and Helix_turn_helix gluconate operon transcriptional repressor: KLV22362.1, KLV22363.1, KLV22364.1, KLV22365.1, KLV22366.1
Mixed, incl. Alpha/beta hydrolase fold, and Thiosulfate transport: KLV27487.1, KLV27488.1, KLV27490.1, KLV27491.1, KLV27492.1
